A KEGG organism pathway
Organism: Syntrophus aciditrophicus (Prokaryotes > Bacteria > Thermodesulfobacteriota > Syntrophus)
The steps and any description are KEGG's general ones. This genome's genes are matched to them by orthology.

## Genes
* SYN_R03883: tRNA-Met [K14230]
* SYN_R03890: tRNA-Met [K14230]
* SYN_R03892: tRNA-Met [K14230]
* SYN_01983: chaperone protein [K04043]
* SYN_00027: chaperonin GroEL [K04077; EC 5.6.1.7]
* SYN_01909: chaperonin GroEL [K04077; EC 5.6.1.7]
* SYN_03223: chaperonin GroEL, truncated [K04077; EC 5.6.1.7]

This pathway is Integrated stress response (ISR) signaling pathway - Syntrophus aciditrophicus.
KEGG pathway sat04156
Class: Cellular Processes > Cell growth and death
